# Nitrogen metabolism - Rasiella rasia
KEGG pathway mgel00910
Organism: Rasiella rasia (Prokaryotes > Bacteria > Bacteroidota > Rasiella)
Derived from the reference map by orthology, which does not show that the pathway is active here.
Only part of this genome's gene assignments is listed here.
Class: Metabolism > Energy metabolism

The biological process of the nitrogen cycle is a complex interplay among different microorganisms catalyzing different reactions, where nitrogen is found in various oxidation states ranging from +5 in nitrate to -3 in ammonia. The core nitrogen cycle involves four reduction pathways and two oxidation pathways. Nitrogen fixation is the process of reducing atmospheric molecular nitrogen to ammonia, a biologically useful reduced form incorporated into amino acids and other vital compounds. The ability of fixing atmospheric nitrogen by the nitrogenase enzyme complex is present in restricted prokaryotes (diazotrophs). The other reduction pathways are assimilatory nitrate reduction and dissimilatory nitrate reduction both for conversion to ammonia, and denitrification. Denitrification is a respiration in which nitrate or nitrite is reduced as a terminal electron acceptor under low oxygen or anoxic conditions, producing gaseous nitrogen compounds (N2, NO and N2O) to the atmosphere. The two oxidation pathways are nitrification and anaerobic ammonium oxidation (anammox). Nitrification is the oxidation of ammonia (NH3) with oxygen into nitrite followed by the oxidation of nitrite into nitrate. The first step is performed by ammonia-oxidizing microorganisms (e.g., Nitrosomonas and Nitrosococcus) and the second step by nitrite-oxidizing microorganisms (e.g., Nitrobacter). Anammox is a biochemical process of oxidizing ammonium (NH4+) into dinitrogen gas (N2) using nitrite as an electron acceptor. It occurs in the anammoxosome, a membrane bound compartment inside the cytoplasm, of anammox bacteria (e.g., Planctomycetes).

## Reactions
* L-Glutamate <=> Ammonia. L-Glutamate + NAD+ + H2O <=> 2-Oxoglutarate + Ammonia + NADH + H+ (R00243, EC 1.4.1.2). Catalysed by glutamate dehydrogenase: G5B37_06805.
* L-Glutamate <=> Ammonia. L-Glutamate + NADP+ + H2O <=> 2-Oxoglutarate + Ammonia + NADPH + H+ (R00248, EC 1.4.1.4). Catalysed by glutamate dehydrogenase (NADP+): gdhA (G5B37_10905).
